Organism: Cardamine hirsuta
Source: MapMan bin assignment (PLAZA 5.0)

Geranylgeranyl reductase (1):
CARHR067750

MapMan bin: Coenzyme metabolism > chlorophyll metabolism > chlorophyll biosynthesis > de novo phytyl-diphosphate biosynthesis
Identifier: 7.13.1.8
Parent bin: Coenzyme metabolism > chlorophyll metabolism > chlorophyll biosynthesis
Child terms with annotated genes: Coenzyme metabolism > chlorophyll metabolism > chlorophyll biosynthesis > de novo phytyl-diphosphate biosynthesis > geranylgeranyl reductase (CHLP) (1)
